# Pyrimidine metabolism - Parageobacillus sp. KH3-4
KEGG pathway parg00240
Organism: Parageobacillus sp. KH3-4 (Prokaryotes > Bacteria > Bacilli > Parageobacillus)
Projected from a reference pathway through KEGG orthologs, so not all of it need apply to this organism.
Class: Metabolism > Nucleotide metabolism

Pyrimidine degradation, uracil => beta-alanine, thymine => 3-aminoisobutanoate (module M00046, complete in this genome)
1. Uracil <=> 5,6-Dihydrouracil. 5,6-Dihydrouracil + NAD+ <=> Uracil + NADH + H+ (R00977, EC 1.3.1.1). Catalysed by dihydropyrimidine dehydrogenase (NAD+) subunit PreT: PspKH34_24270; dihydropyrimidine dehydrogenase (NAD+) subunit PreA: PspKH34_24260.
2. 5,6-Dihydrouracil <=> 3-Ureidopropionate. 5,6-Dihydrouracil + H2O <=> 3-Ureidopropionate (R02269, EC 3.5.2.2). Catalysed by dihydropyrimidinase: hyuA (PspKH34_24250).
3. 3-Ureidopropionate => beta-Alanine. 3-Ureidopropionate + H2O <=> beta-Alanine + CO2 + Ammonia (R00905, EC 3.5.1.6). Catalysed by beta-ureidopropionase: PspKH34_24280; beta-ureidopropionase / N-carbamoyl-L-amino-acid hydrolase: PspKH34_02190.
4. New starting compound: Thymine <=> (R)-5,6-Dihydrothymine. (R)-5,6-Dihydrothymine + NAD+ <=> Thymine + NADH + H+ (R11026, EC 1.3.1.1). Catalysed by dihydropyrimidine dehydrogenase (NAD+) subunit PreT: PspKH34_24270; dihydropyrimidine dehydrogenase (NAD+) subunit PreA: PspKH34_24260.
5. (R)-5,6-Dihydrothymine <=> (R)-3-Ureidoisobutyrate. (R)-5,6-Dihydrothymine + H2O <=> (R)-3-Ureidoisobutyrate (R03055, EC 3.5.2.2). Catalysed by dihydropyrimidinase: hyuA.
6. (R)-3-Ureidoisobutyrate => (R)-3-Amino-2-methylpropanoate. (R)-3-Ureidoisobutyrate + H2O <=> (R)-3-Amino-2-methylpropanoate + CO2 + Ammonia (R04666, EC 3.5.1.6). Catalysed by beta-ureidopropionase: PspKH34_24280; beta-ureidopropionase / N-carbamoyl-L-amino-acid hydrolase: PspKH34_02190.

Pyrimidine ribonucleotide biosynthesis, UMP => UDP/UTP,CDP/CTP (module M00052, complete in this genome)
1. UMP <=> UDP. ATP + UMP <=> ADP + UDP (R00158, EC 2.7.4.22). Catalysed by uridylate kinase: pyrH (PspKH34_25820).
2. UDP <=> UTP. ATP + UDP <=> ADP + UTP (R00156, EC 2.7.4.6). Catalysed by nucleoside-diphosphate kinase: ndk (PspKH34_13020).
3. UTP => CTP. ATP + UTP + Ammonia <=> ADP + Orthophosphate + CTP (R00571, EC 6.3.4.2). Catalysed by CTP synthase: pyrG (PspKH34_37020). Alternatively: ATP + UTP + L-Glutamine + H2O <=> ADP + Orthophosphate + CTP + L-Glutamate (R00573, EC 6.3.4.2). Catalysed by CTP synthase: pyrG.
4. CTP <=> CDP. ATP + CDP <=> ADP + CTP (R00570, EC 2.7.4.6). Catalysed by nucleoside-diphosphate kinase: ndk.

Deoxyribonucleotide biosynthesis, ADP/GDP/CDP/UDP => dATP/dGTP/dCTP/dUTP (module M00053, complete in this genome)
1. ADP => dADP. dADP + Thioredoxin disulfide + H2O <=> Thioredoxin + ADP (R02017, EC 1.17.4.1). Catalysed by ribonucleoside-diphosphate reductase alpha chain: PspKH34_11090, PspKH34_31310; ribonucleoside-diphosphate reductase beta chain: PspKH34_31320.
2. dADP => dATP. ATP + dADP <=> ADP + dATP (R01137, EC 2.7.4.6). Catalysed by nucleoside-diphosphate kinase: ndk.
3. New starting compound: GDP => dGDP. dGDP + Thioredoxin disulfide + H2O <=> GDP + Thioredoxin (R02019, EC 1.17.4.1). Catalysed by ribonucleoside-diphosphate reductase alpha chain: PspKH34_11090, PspKH34_31310; ribonucleoside-diphosphate reductase beta chain: PspKH34_31320.
4. dGDP => dGTP. ATP + dGDP <=> ADP + dGTP (R01857, EC 2.7.4.6). Catalysed by nucleoside-diphosphate kinase: ndk.
5. New starting compound: CDP => dCDP. dCDP + Thioredoxin disulfide + H2O <=> Thioredoxin + CDP (R02024, EC 1.17.4.1). Catalysed by ribonucleoside-diphosphate reductase alpha chain: PspKH34_11090, PspKH34_31310; ribonucleoside-diphosphate reductase beta chain: PspKH34_31320.
6. dCDP <=> dCTP. ATP + dCDP <=> ADP + dCTP (R02326, EC 2.7.4.6). Catalysed by nucleoside-diphosphate kinase: ndk.
7. New starting compound: UDP => dUDP. dUDP + Thioredoxin disulfide + H2O <=> Thioredoxin + UDP (R02018, EC 1.17.4.1). Catalysed by ribonucleoside-diphosphate reductase alpha chain: PspKH34_11090, PspKH34_31310; ribonucleoside-diphosphate reductase beta chain: PspKH34_31320.
8. dUDP <=> dUTP. ATP + dUDP <=> ADP + dUTP (R02331, EC 2.7.4.6). Catalysed by nucleoside-diphosphate kinase: ndk.

De novo pyrimidine biosynthesis, glutamine (+ PRPP) => UMP (module M00051, partly present)
1. L-Glutamine => Carbamoyl phosphate. 2 ATP + L-Glutamine + HCO3- + H2O <=> 2 ADP + Orthophosphate + L-Glutamate + Carbamoyl phosphate (R00575, EC 6.3.5.5). Catalysed by carbamoyl-phosphate synthase large subunit: pyrAB (PspKH34_26740), carB (PspKH34_29670); carbamoyl-phosphate synthase small subunit: pyrAA (PspKH34_26750), carA (PspKH34_29680).
2. Carbamoyl phosphate => N-Carbamoyl-L-aspartate. Carbamoyl phosphate + L-Aspartate <=> Orthophosphate + N-Carbamoyl-L-aspartate (R01397, EC 2.1.3.2). Catalysed by aspartate carbamoyltransferase catalytic subunit: pyrB (PspKH34_26770).
3. N-Carbamoyl-L-aspartate <=> (S)-Dihydroorotate. (S)-Dihydroorotate + H2O <=> N-Carbamoyl-L-aspartate (R01993, EC 3.5.2.3). Catalysed by dihydroorotase: pyrC (PspKH34_26760).
4. (S)-Dihydroorotate <=> Orotate. (S)-Dihydroorotate + NAD+ <=> Orotate + H+ + NADH (R01869, EC 1.3.1.14). Catalysed by dihydroorotate dehydrogenase electron transfer subunit: pyrK (PspKH34_26730); dihydroorotate dehydrogenase (NAD+) catalytic subunit: pyrD (PspKH34_26720).
5. Orotate + 5-Phospho-alpha-D-ribose 1-diphosphate <=> Orotidine 5'-phosphate. Orotidine 5'-phosphate + Diphosphate <=> Orotate + 5-Phospho-alpha-D-ribose 1-diphosphate (R01870, EC 2.4.2.10). Catalysed by orotate phosphoribosyltransferase: pyrE (PspKH34_26700).
6. Orotidine 5'-phosphate => UMP. Orotidine 5'-phosphate <=> UMP + CO2 (R00965, EC 4.1.1.23). Catalysed by orotidine-5'-phosphate decarboxylase: pyrF (PspKH34_26710).

Pyrimidine deoxyribonucleotide biosynthesis, UDP => dTTP (module M00938, partly present)
1. UDP => dUDP. Reaction R02018 (PspKH34_11090, PspKH34_31310, PspKH34_31320), as in step 7 of module M00053.
2. dUDP <=> dUTP. Reaction R02331 (ndk), as in step 8 of module M00053.
3. dUTP => dUMP. Reaction R02100. No gene is listed for this step.
4. dUMP => dTMP. dUMP + 5,10-Methylenetetrahydrofolate <=> Dihydrofolate + dTMP (R02101, EC 2.1.1.45). Catalysed by thymidylate synthase: thyA (PspKH34_19760).
5. dTMP => dTDP. ATP + dTMP <=> ADP + dTDP (R02094, EC 2.7.4.9). Catalysed by dTMP kinase: tmk (PspKH34_00260).
6. dTDP <=> dTTP. ATP + dTDP <=> ADP + dTTP (R02093, EC 2.7.4.6). Catalysed by nucleoside-diphosphate kinase: ndk.

Further reactions
  Uracil => UMP. UMP + Diphosphate <=> Uracil + 5-Phospho-alpha-D-ribose 1-diphosphate (R00966, EC 2.4.2.9). Catalysed by uracil phosphoribosyltransferase: upp (PspKH34_36760); pyrimidine operon attenuation protein / uracil phosphoribosyltransferase: pyrR (PspKH34_26790).
  UMP => Uridine. UMP + H2O <=> Uridine + Orthophosphate (R00963, EC 3.1.3.5). Catalysed by 5'-nucleotidase: PspKH34_19610.
  Uridine => UMP. ATP + Uridine <=> ADP + UMP (R00964, EC 2.7.1.48). Catalysed by uridine kinase: udk_1 (PspKH34_09360).
  Uridine => UMP. UTP + Uridine <=> UDP + UMP (R00967). Catalysed by uridine kinase: udk_1.
  Uridine => UMP. GTP + Uridine <=> GDP + UMP (R00968, EC 2.7.1.48). Catalysed by uridine kinase: udk_1.
  Uridine => UMP. ITP + Uridine <=> IDP + UMP (R00970). Catalysed by uridine kinase: udk_1.
  Uridine <=> Uracil. Uridine + Orthophosphate <=> Uracil + alpha-D-Ribose 1-phosphate (R01876, EC 2.4.2.2). Catalysed by pyrimidine-nucleoside phosphorylase: pdp (PspKH34_11970).
  Uridine => UMP. dGTP + Uridine <=> dGDP + UMP (R01880). Catalysed by uridine kinase: udk_1.
  Uridine => UMP. dTTP + Uridine <=> dTDP + UMP (R02097). Catalysed by uridine kinase: udk_1.
  Uridine => UMP. dCTP + Uridine <=> dCDP + UMP (R02327). Catalysed by uridine kinase: udk_1.
  Uridine => UMP. dUTP + Uridine <=> dUDP + UMP (R02332). Catalysed by uridine kinase: udk_1.
  dUMP => dUDP. ATP + dUMP <=> ADP + dUDP (R02098, EC 2.7.4.9). Catalysed by dTMP kinase: tmk.
  dUMP => Deoxyuridine. dUMP + H2O <=> Deoxyuridine + Orthophosphate (R02102, EC 3.1.3.5). Catalysed by 5'-nucleotidase: PspKH34_19610.
  Deoxyuridine => dUMP. ATP + Deoxyuridine <=> ADP + dUMP (R02099, EC 2.7.1.21). Catalysed by thymidine kinase: tdk (PspKH34_36930).
  Deoxyuridine <=> Uracil. Deoxyuridine + Orthophosphate <=> Uracil + 2-Deoxy-D-ribose 1-phosphate (R02484, EC 2.4.2.2). Catalysed by pyrimidine-nucleoside phosphorylase: pdp.
  dTMP => Thymidine. dTMP + H2O <=> Thymidine + Orthophosphate (R01569, EC 3.1.3.5). Catalysed by 5'-nucleotidase: PspKH34_19610.
  Thymidine => dTMP. ATP + Thymidine <=> ADP + dTMP (R01567, EC 2.7.1.21). Catalysed by thymidine kinase: tdk.
  Thymidine <=> Thymine + 2-Deoxy-D-ribose 1-phosphate. Thymidine + Orthophosphate <=> Thymine + 2-Deoxy-D-ribose 1-phosphate (R01570, EC 2.4.2.2). Catalysed by pyrimidine-nucleoside phosphorylase: pdp.
  dTTP => dTMP. dTTP + H2O <=> dTMP + Diphosphate (R11323, EC 3.6.1.-). Catalysed by nucleoside triphosphate pyrophosphatase: maf (PspKH34_08650).
  UTP => UMP. UTP + H2O <=> UMP + Diphosphate (R00662, EC 3.6.1.-). Catalysed by nucleoside triphosphate pyrophosphatase: maf.
  CTP => CMP. CTP + H2O <=> CMP + Diphosphate (R00515, EC 3.6.1.-). Catalysed by nucleoside triphosphate pyrophosphatase: maf.
  Cytosine <=> Cytidine. Cytidine + Orthophosphate <=> Cytosine + alpha-D-Ribose 1-phosphate (R02296, EC 2.4.2.2). Catalysed by pyrimidine-nucleoside phosphorylase: pdp.
  Cytidine => CMP. ATP + Cytidine <=> ADP + CMP (R00513, EC 2.7.1.48). Catalysed by uridine kinase: udk_1.
  CMP => Cytidine. CMP + H2O <=> Cytidine + Orthophosphate (R00511, EC 3.1.3.5). Catalysed by 5'-nucleotidase: PspKH34_19610.
  Cytidine => CMP. UTP + Cytidine <=> UDP + CMP (R00516). Catalysed by uridine kinase: udk_1.
  CMP <=> CDP. ATP + CMP <=> ADP + CDP (R00512, EC 2.7.4.25). Catalysed by CMP/dCMP kinase: cmk (PspKH34_12780).
  dCMP => dUMP. dCMP + H2O <=> dUMP + Ammonia (R01663, EC 3.5.4.12). Catalysed by dCMP deaminase: PspKH34_10100.
  dCMP => Deoxycytidine. dCMP + H2O <=> Deoxycytidine + Orthophosphate (R01664, EC 3.1.3.5). Catalysed by 5'-nucleotidase: PspKH34_19610.
  Deoxycytidine => dCMP. ATP + Deoxycytidine <=> ADP + dCMP (R01666, EC 2.7.1.74). Catalysed by deoxyadenosine/deoxycytidine kinase: dck (PspKH34_00140).
  dCMP <=> dCDP. ATP + dCMP <=> ADP + dCDP (R01665, EC 2.7.4.25). Catalysed by CMP/dCMP kinase: cmk.
  2'-Deoxy-5-hydroxymethylcytidine-5'-diphosphate => 2'-Deoxy-5-hydroxymethylcytidine-5'-triphosphate. 2'-Deoxy-5-hydroxymethylcytidine-5'-diphosphate + ATP <=> 2'-Deoxy-5-hydroxymethylcytidine-5'-triphosphate + ADP (R00139, EC 2.7.4.6). Catalysed by nucleoside-diphosphate kinase: ndk.
  Deoxycytidine => Deoxyuridine. Deoxycytidine + H2O <=> Deoxyuridine + Ammonia (R02485, EC 3.5.4.5). Catalysed by cytidine deaminase: cdd (PspKH34_10370).
  Cytidine => CMP. GTP + Cytidine <=> GDP + CMP (R00517, EC 2.7.1.48). Catalysed by uridine kinase: udk_1.
  Cytidine => CMP. dATP + Cytidine <=> dADP + CMP (R01548). Catalysed by uridine kinase: udk_1.
  Cytidine => Uridine. Cytidine + H2O <=> Uridine + Ammonia (R01878, EC 3.5.4.5). Catalysed by cytidine deaminase: cdd.
  Cytidine => CMP. dGTP + Cytidine <=> dGDP + CMP (R02091). Catalysed by uridine kinase: udk_1.
  Cytidine => CMP. dCTP + Cytidine <=> dCDP + CMP (R02371). Catalysed by uridine kinase: udk_1.
  Cytidine => CMP. dUTP + Cytidine <=> dUDP + CMP (R02372). Catalysed by uridine kinase: udk_1.
  2',3'-Cyclic UMP => 3'-UMP. 2',3'-Cyclic UMP + H2O <=> 3'-UMP (R03538, EC 3.1.4.16). Catalysed by 2',3'-cyclic-nucleotide 2'-phosphodiesterase: PspKH34_25360.
  2',3'-Cyclic CMP => 3'-CMP. 2',3'-Cyclic CMP + H2O <=> 3'-CMP (R03929, EC 3.1.4.16). Catalysed by 2',3'-cyclic-nucleotide 2'-phosphodiesterase: PspKH34_25360.

Modules complete in this genome
  Pyrimidine degradation, uracil => beta-alanine, thymine => 3-aminoisobutanoate (M00046)
  Pyrimidine ribonucleotide biosynthesis, UMP => UDP/UTP,CDP/CTP (M00052)
  Deoxyribonucleotide biosynthesis, ADP/GDP/CDP/UDP => dATP/dGTP/dCTP/dUTP (M00053)
